# Photosynthesis > photophosphorylation > cyclic electron flow > PGR5-PGRL1 complex > component PGRL1

Organism: Acer truncatum
Source: MapMan bin assignment (PLAZA 5.0)

Genes assigned to this bin (1):
- Atru.chr9.1500

Identifier: 1.1.6.1.2
Parent bin: Photosynthesis > photophosphorylation > cyclic electron flow > PGR5-PGRL1 complex
